Ligases: forming carbon-nitrogen bonds (EC 6.3) in the metabolic network seed_Seed227377_1 of Coxiella burnetii (strain RSA 493 / Nine Mile phase I)

- L-Glutamate:ammonia ligase (ADP-forming) (rxn00187): ATP + NH4(+) + L-glutamate => ADP + H(+) + L-glutamine + phosphate [cytoplasm]. Genes: peg.481. EC 6.3.1.2
- gamma-L-glutamyl-L-cysteine:glycine ligase (ADP-forming) (rxn00351): gamma-L-glutamyl-L-cysteine + ATP + glycine => ADP + H(+) + glutathione + phosphate [cytoplasm]. Genes: peg.1796. EC 6.3.2.3
- (R)-Pantoate:beta-alanine ligase (AMP-forming) (rxn01791): ATP + beta-alanine + (R)-pantoate => diphosphate + AMP + H(+) + (R)-pantothenate [cytoplasm]. Genes: peg.405. EC 6.3.2.1
- (R)-4'-Phosphopantothenate:L-cysteine ligase (rxn12512): ATP + (R)-4'-phosphopantothenate + L-cysteine => diphosphate + AMP + H(+) + N-[(R)-4-phosphopantothenoyl]-L-cysteine [cytoplasm]. Genes: peg.847. EC 6.3.2.51, 6.3.2.5
- 2-(Formamido)-N1-(5-phosphoribosyl)acetamidine cyclo-ligase (ADP-forming) (rxn02937): 5-amino-1-(5-phospho-beta-D-ribosyl)imidazole + ADP + H(+) + phosphate <=> 2-formamido-N(1)-(5-O-phospho-beta-D-ribosyl)acetamidine + ATP [cytoplasm]. Genes: peg.1660. EC 6.3.3.1
- 10-Formyltetrahydrofolate:L-glutamate ligase (ADP-forming) (rxn01210): (6R)-10-formyltetrahydrofolate + ATP + 2 H(+) + L-glutamate => ADP + (6R)-10-Formyltetrahydropteroyldiglutamate + phosphate [cytoplasm]. Genes: peg.853. EC 6.3.2.12, 6.3.2.17
- 7,8-dihydropteroate:L-glutamate ligase (ADP-forming) (rxn01603): ATP + 7,8-dihydropteroate + L-glutamate => ADP + H(+) + 7,8-dihydrofolate + phosphate [cytoplasm]. Genes: peg.853. EC 6.3.2.17, 6.3.2.12
- Tetrahydrofolate:L-glutamate gamma-ligase (ADP-forming) (rxn00689): (6S)-5,6,7,8-tetrahydrofolate + ATP + 2 H(+) + L-glutamate => tetrahydrofolyl-poly(glutamic acid) macromolecule + ADP + phosphate [cytoplasm]. Genes: peg.853. EC 6.3.2.17
- UDP-N-acetylmuramoyl-L-alanyl-D-glutamyl-meso-2,6-diaminoheptanedioate:D-alanyl-D-alanine ligase(ADP-forming) (rxn03164): D-alanyl-D-alanine + ATP + UDP-N-acetyl-alpha-D-muramoyl-L-alanyl-gamma-D-glutamyl-meso-2,6-diaminopimelate => ADP + UDP-N-acetylmuramoyl-L-alanyl-D-glutamyl-6-carboxy-L-lysyl-D-alanyl- D-alanine + phosphate [cytoplasm]. Genes: peg.118. EC 6.3.2.10
- UDP-N-acetylmuramate:L-alanine ligase (ADP-forming) (rxn02286): L-alanine + UDP-N-acetyl-alpha-D-muramate + ATP => ADP + H(+) + UDP-N-acetyl-alpha-D-muramoyl-L-alanine + phosphate [cytoplasm]. Genes: peg.130. EC 6.3.2.8
- biotin-carboxyl-carrier-protein:carbon-dioxide ligase (ADP-forming) (rxn06672): hydrogencarbonate + ATP + Holo-[carboxylase] <=> ADP + Carboxybiotin-carboxyl-carrier protein + phosphate [cytoplasm]. Genes: peg.1650 and peg.1651 and peg.953. EC 6.3.4.14
- 5-Formyltetrahydrofolate cyclo-ligase (ADP-forming) (rxn01653): (6S)-5-formyl-5,6,7,8-tetrahydrofolate + ATP => ADP + (6R)-5,10-methenyltetrahydrofolate + phosphate [cytoplasm]. Genes: peg.63. EC 6.3.3.2
- 5'-Phosphoribosylformylglycinamide:L-glutamine amido-ligase (ADP-forming) (rxn03084): N(2)-formyl-N(1)-(5-phospho-beta-D-ribosyl)glycinamide + ATP + L-glutamine + H2O => ADP + 2-formamido-N(1)-(5-O-phospho-beta-D-ribosyl)acetamidine + H(+) + L-glutamate + phosphate [cytoplasm]. Genes: peg.605. EC 6.3.5.3
- Xanthosine-5'-phosphate:L-glutamine amido-ligase (AMP-forming) (rxn00917): XMP + ATP + L-glutamine + H2O => GMP + diphosphate + AMP + 2 H(+) + L-glutamate [cytoplasm]. Genes: peg.1274. EC 6.3.5.2
- deamido-NAD+:ammonia ligase (AMP-forming) (rxn00138): deamido-NAD(+) + ATP + NH4(+) => diphosphate + NAD(+) + AMP + H(+) [cytoplasm]. Genes: peg.821. EC 6.3.1.5
- (R)-4'-Phosphopantothenate:L-cysteine ligase (rxn09177): CTP + (R)-4'-phosphopantothenate + L-cysteine => CMP + diphosphate + H(+) + N-[(R)-4-phosphopantothenoyl]-L-cysteine [cytoplasm]. Genes: peg.847. EC 6.3.2.5
- 5-Phospho-D-ribosylamine:glycine ligase (ADP-forming) (rxn02895): 5-phospho-beta-D-ribosylamine + ATP + glycine => N(1)-(5-phospho-beta-D-ribosyl)glycinamide + ADP + H(+) + phosphate [cytoplasm]. Genes: peg.312. EC 6.3.4.13
- UTP:ammonia ligase (ADP-forming) (rxn00410): UTP + ATP + NH4(+) <=> CTP + ADP + 2 H(+) + phosphate [cytoplasm]. Genes: peg.1608. EC 6.3.4.2
- D-alanine:D-alanine ligase (ADP-forming) (rxn00851): 2 D-alanine + ATP => ADP + D-alanyl-D-alanine + H(+) + phosphate [cytoplasm]. Genes: peg.1271. EC 6.3.2.4
- biotin:CoA ligase (AMP-forming) (rxn00792): biotinyl-5'-AMP + diphosphate => ATP + biotin + H(+) [cytoplasm]. Genes: peg.953. EC 6.3.4.15, 6.3.4.10, 6.3.4.11, 6.3.4.9
- UTP:L-glutamine amido-ligase (ADP-forming) (rxn00412): UTP + ATP + L-glutamine + H2O => CTP + ADP + 2 H(+) + L-glutamate + phosphate [cytoplasm]. Genes: peg.1608. EC 6.3.4.2
- Deamido-NAD+:L-glutamine amido-ligase (AMP-forming) (rxn00190): deamido-NAD(+) + ATP + L-glutamine + H2O => diphosphate + NAD(+) + AMP + H(+) + L-glutamate [cytoplasm]. Genes: peg.821. EC 6.3.5.1
- UDP-N-acetylmuramoyl-L-alanyl-D-glutamate:(L)-meso-2,6-diaminoheptanedioate gamma-ligase (ADP-forming) (rxn02011): ATP + UDP-N-acetyl-alpha-D-muramoyl-L-alanyl-D-glutamate + meso-2,6-diaminopimelate => ADP + UDP-N-acetyl-alpha-D-muramoyl-L-alanyl-gamma-D-glutamyl-meso-2,6-diaminopimelate + H(+) + phosphate [cytoplasm]. Genes: peg.117. EC 6.3.2.13
- UDP-N-acetylmuramoyl-L-alanine:D-glutamate ligase(ADP-forming) (rxn02008): ATP + D-glutamate + UDP-N-acetyl-alpha-D-muramoyl-L-alanine => ADP + UDP-N-acetyl-alpha-D-muramoyl-L-alanyl-D-glutamate + H(+) + phosphate [cytoplasm]. Genes: peg.125. EC 6.3.2.9
- L-aspartate:L-glutamine amido-ligase (AMP-forming) (rxn00416): L-aspartate + ATP + L-glutamine + H2O => L-asparagine + diphosphate + AMP + H(+) + L-glutamate [cytoplasm]. Genes: peg.795 or peg.804. EC 6.3.5.4
- 1-(5-Phosphoribosyl)-5-amino-4-carboxyimidazole:L-aspartate ligase (ADP-forming) (rxn03147): L-aspartate + ATP + 5-amino-1-(5-phospho-D-ribosyl)imidazole-4-carboxylate => (2S)-2-[5-amino-1-(5-phospho-beta-D-ribosyl)imidazole-4-carboxamido]succinate + ADP + 2 H(+) + phosphate [cytoplasm]. Genes: peg.1159. EC 6.3.2.6
- IMP:L-aspartate ligase (GDP-forming) (rxn00838): IMP + GTP + L-aspartate + 2 H(+) => GDP + N6-(1,2-Dicarboxyethyl)-AMP + phosphate [cytoplasm]. Genes: peg.949. EC 6.3.4.4
- hydrogen-carbonate:L-glutamine amido-ligase (ADP-forming, carbamate-phosphorylating) (rxn00414): hydrogencarbonate + 2 ATP + L-glutamine + H2O => 2 ADP + carbamoyl phosphate + 2 H(+) + L-glutamate + phosphate [cytoplasm]. Genes: peg.1218 and peg.1219. EC 6.3.5.5, 6.3.4.16
- 7,8-Diaminononanoate:carbon-dioxide cyclo-ligase (rxn02277): (7R,8S)-7,8-diammoniononanoate + ATP + CO2 => (4R,5S)-dethiobiotin + ADP + 3 H(+) + phosphate [cytoplasm]. Genes: peg.954. EC 6.3.3.3
